Organism: Mycolicibacterium duvalii. Proteins placed by automatic annotation (unreviewed entries).

Sub-pathway: isopentenyl diphosphate from 1-deoxy-D-xylulose 5-phosphate
Step 1 of 6: 1-deoxy-D-xylulose-5-phosphate reductoisomerase (EC 1.1.1.267). Genes: dxr (MDUV_22530, A0A7I7K039)
  2-C-methyl-D-erythritol 4-phosphate + NADP(+) = 1-deoxy-D-xylulose 5-phosphate + NADPH + H(+) [RHEA:13717]
Step 3 of 6: 4-(cytidine 5'-diphospho)-2-C-methyl-D-erythritol kinase (EC 2.7.1.148). Genes: ispE (MDUV_53490, A0A7I7KA74)
  4-CDP-2-C-methyl-D-erythritol + ATP = 4-CDP-2-C-methyl-D-erythritol 2-phosphate + ADP + H(+) [RHEA:18437]
Step 4 of 6: 2-C-methyl-D-erythritol 2,4-cyclodiphosphate synthase (EC 4.6.1.12). Genes: ispF (MDUV_48800, A0A7I7K758)
  4-CDP-2-C-methyl-D-erythritol 2-phosphate = 2-C-methyl-D-erythritol 2,4-cyclic diphosphate + CMP [RHEA:23864]
Step 5 of 6: (E)-4-hydroxy-3-methylbut-2-enyl-diphosphate synthase (flavodoxin) (EC 1.17.7.3). Genes: ispG (MDUV_22510, A0A7I7K1M4)
  (2E)-4-hydroxy-3-methylbut-2-enyl diphosphate + oxidized [flavodoxin] + H2O + 2 H(+) = 2-C-methyl-D-erythritol 2,4-cyclic diphosphate + reduced [flavodoxin] [RHEA:43604]
Step 6 of 6: 4-hydroxy-3-methylbut-2-enyl diphosphate reductase (EC 1.17.7.4). Genes: ispH (MDUV_00730, A0A7I7JTW3)
  dimethylallyl diphosphate + 2 oxidized [2Fe-2S]-[ferredoxin] + H2O = (2E)-4-hydroxy-3-methylbut-2-enyl diphosphate + 2 reduced [2Fe-2S]-[ferredoxin] + 2 H(+) [RHEA:24825]
  isopentenyl diphosphate + 2 oxidized [2Fe-2S]-[ferredoxin] + H2O = (2E)-4-hydroxy-3-methylbut-2-enyl diphosphate + 2 reduced [2Fe-2S]-[ferredoxin] + 2 H(+) [RHEA:24488]

Pathway: isopentenyl diphosphate biosynthesis via DXP pathway (isoprenoid biosynthesis) in Mycolicibacterium duvalii.
